Isoleucine, leucine, valine biosynthesis in Natronococcus occultus SP4

Genome GCF_000328685.1 (Euryarchaeota); 10 of 11 orthologous groups present.

- IlvA, Threonine deaminase (COG1171; EC 4.3.1.19): NATOC_RS08785 (WP_015321079.1, 410 aa), NATOC_RS10500 (WP_015321415.1, 403 aa), NATOC_RS14865 (WP_015322291.1, 417 aa), NATOC_RS15795 (WP_015322481.1, 414 aa), NATOC_RS20705 (WP_015323450.1, 410 aa)
  L-threonine = 2-oxobutanoate + NH4(+)
- IlvB, Acetolactate synthase large subunit (COG0028; EC 2.2.1.6): NATOC_RS05320 (WP_015320399.1, 564 aa), NATOC_RS13085 (WP_015321926.1, 607 aa), NATOC_RS17450 (WP_015322802.1, 563 aa), NATOC_RS20540 (WP_015323418.1, 536 aa)
  2 pyruvate + H(+) = (2S)-2-acetolactate + CO2
- IlvH, Acetolactate synthase small subunit (COG0440; EC 2.2.1.6): NATOC_RS13080 (WP_015321925.1, 222 aa)
  2 pyruvate + H(+) = (2S)-2-acetolactate + CO2
- IlvC, Ketol-acid reductoisomerase (COG0059; EC 1.1.1.86): NATOC_RS13075 (WP_015321924.1, 350 aa)
  (1) (2R)-2,3-dihydroxy-3-methylbutanoate + NADP(+) = (2S)-2-acetolactate + NADPH + H(+). (2) (2R,3R)-2,3-dihydroxy-3-methylpentanoate + NADP(+) = (S)-2-ethyl-2-hydroxy-3-oxobutanoate + NADPH + H(+)
- IlvD, Dihydroxyacid dehydratase (COG0129; EC 4.2.1.9): NATOC_RS18065 (WP_015322926.1, 575 aa)
  (2R)-2,3-dihydroxy-3-methylbutanoate = 3-methyl-2-oxobutanoate + H2O
- LeuA, Isopropylmalate synthase (COG0119; EC 2.3.3.13): NATOC_RS06740 (WP_015320673.1, 508 aa), NATOC_RS13090 (WP_245549708.1, 400 aa)
  3-methyl-2-oxobutanoate + acetyl-CoA + H2O = (2S)-2-isopropylmalate + CoA + H(+)
- LeuC, 3-isopropylmalate dehydratase large subunit (COG0065; EC 4.2.1.33): NATOC_RS13065 (WP_015321922.1, 475 aa)
  (2R,3S)-3-isopropylmalate = (2S)-2-isopropylmalate
- LeuD, 3-isopropylmalate dehydratase small subunit (COG0066; EC 4.2.1.33): NATOC_RS13060 (WP_015321921.1, 260 aa)
  (2R,3S)-3-isopropylmalate = (2S)-2-isopropylmalate
- IlvE, Branched-chain amino acid aminotransferase (COG0115; EC 2.6.1.42): NATOC_RS03320 (WP_015320002.1, 288 aa), NATOC_RS12610 (WP_015321830.1, 309 aa)
  L-leucine + 2-oxoglutarate = 4-methyl-2-oxopentanoate + L-glutamate
- AspB, Alanine aminotransferase (COG0436; EC 2.6.1.2): NATOC_RS04790 (WP_015320295.1, 382 aa), NATOC_RS07750 (WP_015320874.1, 387 aa), NATOC_RS09650 (WP_015321248.1, 359 aa), NATOC_RS12320 (WP_015321775.1, 367 aa), NATOC_RS17485 (WP_015322810.1, 373 aa), NATOC_RS20165 (WP_015323343.1, 384 aa)
  L-alanine + 2-oxoglutarate = pyruvate + L-glutamate
Not found in this genome: TyrB (COG1448)
